Mitochondrial fatty acid beta-oxidation in Nothobranchius furzeri

Class: Lipid metabolism. Proteins placed by automatic annotation (unreviewed entries).

Member: medium-chain acyl-CoA dehydrogenase (EC 1.3.8.7). Genes: ACADM (A0A1A7ZR45)
  hexanoyl-CoA + oxidized [electron-transfer flavoprotein] + H(+) = (2E)-hexenoyl-CoA + reduced [electron-transfer flavoprotein] [RHEA:43464]
  tetradecanoyl-CoA + oxidized [electron-transfer flavoprotein] + H(+) = (2E)-tetradecenoyl-CoA + reduced [electron-transfer flavoprotein] [RHEA:47316]
  oxidized [electron-transfer flavoprotein] + hexadecanoyl-CoA + H(+) = (2E)-hexadecenoyl-CoA + reduced [electron-transfer flavoprotein] [RHEA:43448]
  dodecanoyl-CoA + oxidized [electron-transfer flavoprotein] + H(+) = (2E)-dodecenoyl-CoA + reduced [electron-transfer flavoprotein] [RHEA:47296]
  a medium-chain 2,3-saturated fatty acyl-CoA + oxidized [electron-transfer flavoprotein] + H(+) = a medium-chain (2E)-enoyl-CoA + reduced [electron-transfer flavoprotein] [RHEA:14477]
  pentanoyl-CoA + oxidized [electron-transfer flavoprotein] + H(+) = (2E)-pentenoyl-CoA + reduced [electron-transfer flavoprotein] [RHEA:43456]
  decanoyl-CoA + oxidized [electron-transfer flavoprotein] + H(+) = (2E)-decenoyl-CoA + reduced [electron-transfer flavoprotein] [RHEA:48176]
  octanoyl-CoA + oxidized [electron-transfer flavoprotein] + H(+) = (2E)-octenoyl-CoA + reduced [electron-transfer flavoprotein] [RHEA:48180]
Member: long-chain-acyl-CoA dehydrogenase (EC 1.3.8.8). Genes: ACADL (A0A1A8A0R3)
  hexanoyl-CoA + oxidized [electron-transfer flavoprotein] + H(+) = (2E)-hexenoyl-CoA + reduced [electron-transfer flavoprotein] [RHEA:43464]
  tetradecanoyl-CoA + oxidized [electron-transfer flavoprotein] + H(+) = (2E)-tetradecenoyl-CoA + reduced [electron-transfer flavoprotein] [RHEA:47316]
  oxidized [electron-transfer flavoprotein] + hexadecanoyl-CoA + H(+) = (2E)-hexadecenoyl-CoA + reduced [electron-transfer flavoprotein] [RHEA:43448]
  dodecanoyl-CoA + oxidized [electron-transfer flavoprotein] + H(+) = (2E)-dodecenoyl-CoA + reduced [electron-transfer flavoprotein] [RHEA:47296]
  decanoyl-CoA + oxidized [electron-transfer flavoprotein] + H(+) = (2E)-decenoyl-CoA + reduced [electron-transfer flavoprotein] [RHEA:48176]
  octanoyl-CoA + oxidized [electron-transfer flavoprotein] + H(+) = (2E)-octenoyl-CoA + reduced [electron-transfer flavoprotein] [RHEA:48180]
  a long-chain 2,3-saturated fatty acyl-CoA + oxidized [electron-transfer flavoprotein] + H(+) = a long-chain (2E)-enoyl-CoA + reduced [electron-transfer flavoprotein] [RHEA:17721]
  eicosanoyl-CoA + oxidized [electron-transfer flavoprotein] + H(+) = (2E)-eicosenoyl-CoA + reduced [electron-transfer flavoprotein] [RHEA:47236]
  octadecanoyl-CoA + oxidized [electron-transfer flavoprotein] + H(+) = (2E)-octadecenoyl-CoA + reduced [electron-transfer flavoprotein] [RHEA:47240]
  oxidized [electron-transfer flavoprotein] + (9Z)-octadecenoyl-CoA + H(+) = (2E,9Z)-octadecadienoyl-CoA + reduced [electron-transfer flavoprotein] [RHEA:47300]
  (5Z)-tetradecenoyl-CoA + oxidized [electron-transfer flavoprotein] + H(+) = (2E,5Z)-tetradecadienoyl-CoA + reduced [electron-transfer flavoprotein] [RHEA:47448]
  docosanoyl-CoA + oxidized [electron-transfer flavoprotein] + H(+) = (2E)-docosenoyl-CoA + reduced [electron-transfer flavoprotein] [RHEA:47228]
  tetracosanoyl-CoA + oxidized [electron-transfer flavoprotein] + H(+) = (2E)-tetracosenoyl-CoA + reduced [electron-transfer flavoprotein] [RHEA:47232]
